# Galactose metabolism - Crocosphaera watsonii
KEGG pathway cwa00052
Organism: Crocosphaera watsonii (Prokaryotes > Bacteria > Cyanobacteriota > Crocosphaera)
Genes are placed on KEGG's reference pathway by orthology. The organism may not use every step.
Class: Metabolism > Carbohydrate metabolism

[Reactions]
UDP-alpha-D-galactose <=> UDP-glucose. UDP-glucose <=> UDP-alpha-D-galactose (R00291, EC 5.1.3.2). Catalysed by UDP-glucose 4-epimerase: CwatDRAFT_0611, CwatDRAFT_1203, CwatDRAFT_1692.
D-Tagatose 6-phosphate <=> D-Tagatose 1,6-bisphosphate. D-Tagatose 6-phosphate + ATP <=> D-Tagatose 1,6-bisphosphate + ADP (R03236, EC 2.7.1.11). Catalysed by ATP-dependent phosphofructokinase / diphosphate-dependent phosphofructokinase: CwatDRAFT_4409.
alpha-D-Glucose <=> alpha-D-Glucose 6-phosphate. ATP + alpha-D-Glucose <=> ADP + alpha-D-Glucose 6-phosphate (R01786, EC 2.7.1.2). Catalysed by glucokinase: CwatDRAFT_3086; glucokinase: CwatDRAFT_6485.
D-Glucose 1-phosphate <=> UDP-glucose. UTP + D-Glucose 1-phosphate <=> Diphosphate + UDP-glucose (R00289, EC 2.7.7.9). Catalysed by UTP---glucose-1-phosphate uridylyltransferase: CwatDRAFT_1947.
D-Glucose 1-phosphate <=> alpha-D-Glucose 6-phosphate (R00959, EC 5.4.2.2). Catalysed by phosphoglucomutase: CwatDRAFT_2694.
